Organism: Avicennia marina
Source: MapMan bin assignment (PLAZA 5.0)

Genes assigned to this bin (1):
- MSTRG.1660

MapMan bin: Protein translocation > nucleus > nucleocytoplasmic transport > nuclear pore complex (NPC) > outer ring > scaffold nucleoporin (NUP75/85)
Identifier: 23.5.1.1.1.5
Parent bin: Protein translocation > nucleus > nucleocytoplasmic transport > nuclear pore complex (NPC) > outer ring
